Organism: Halococcus morrhuae DSM 1307. Proteins placed by automatic annotation (unreviewed entries).

Member: ribonucleoside-diphosphate reductase (EC 1.17.4.1). Genes: C448_15109 (M0M0Q5), C448_08659 (M0MF30)
  a 2'-deoxyribonucleoside 5'-diphosphate + [thioredoxin]-disulfide + H2O = a ribonucleoside 5'-diphosphate + [thioredoxin]-dithiol [RHEA:23252]

Pathway: DNA replication (genetic information processing) in Halococcus morrhuae DSM 1307.
